Pathway: Cyanoamino acid metabolism - Capsicum annuum (peppers)
KEGG pathway cann00460
Organism: Capsicum annuum (peppers) (Eukaryotes > Plants > Eudicots > Nightshade family)
Derived from the reference map by orthology, which does not show that the pathway is active here.
Class: Metabolism > Metabolism of other amino acids

Reactions:
* Formamide => Ammonia. Formamide + H2O <=> Formate + Ammonia (R00524, EC 3.5.1.49). Catalysed by formamidase: 107860201.
* Hydrogen cyanide + L-Cysteine => 3-Cyano-L-alanine. L-Cysteine + Hydrogen cyanide <=> Hydrogen sulfide + 3-Cyano-L-alanine (R03524, EC 4.4.1.9). Catalysed by L-3-cyanoalanine synthase/ cysteine synthase: 107839203.
* 3-Cyano-L-alanine => L-Aspartate. 3-Cyano-L-alanine + 2 H2O <=> L-Aspartate + Ammonia (R00486, EC 3.5.5.4). Catalysed by beta-cyano-L-alanine hydratase/nitrilase: 107847983.
* L-Asparagine => L-Aspartate. L-Asparagine + H2O <=> L-Aspartate + Ammonia (R00485, EC 3.5.1.1). Catalysed by L-asparaginase / beta-aspartyl-peptidase: 107845425, 107867185.
* 3-Cyano-L-alanine => L-Asparagine. L-Asparagine <=> 3-Cyano-L-alanine + H2O (R01267, EC 3.5.5.4, 4.2.1.65). Catalysed by beta-cyano-L-alanine hydratase/nitrilase: 107847983.
* 3-Cyano-L-alanine => gamma-Glutamyl-beta-cyanoalanine. 3-Cyano-L-alanine + L-Glutamate <=> gamma-Glutamyl-beta-cyanoalanine + H2O (R03970, EC 2.3.2.2). Catalysed by gamma-glutamyltranspeptidase / glutathione hydrolase / leukotriene-C4 hydrolase: 107871033, 107840942, 107872309.
* 3-Aminopropiononitrile => gamma-Glutamyl-beta-aminopropiononitrile. 3-Aminopropiononitrile + L-Glutamate <=> gamma-Glutamyl-beta-aminopropiononitrile + H2O (R03971, EC 2.3.2.2). Catalysed by gamma-glutamyltranspeptidase / glutathione hydrolase / leukotriene-C4 hydrolase: 107871033, 107840942, 107872309.
* Dhurrin => (S)-4-Hydroxymandelonitrile. Dhurrin + H2O <=> (S)-4-Hydroxymandelonitrile + beta-D-Glucose (R10035, EC 3.2.1.21). Catalysed by beta-glucosidase: 107854421, 107851487, 107854417, 107855200, 107855205, 107876837, 107878730; beta-glucosidase: 107853421, 107853937, 107875944, 107870058, 107847877, 107846854, 107875489, 107875707, 107839396, 107875711, 124890293; beta-glucosidase: 107876908, 107869182, 107879260, 107878684, 107878685, 107878687, 107859563, 107862203.
* Glycine <=> L-Serine. 5,10-Methylenetetrahydrofolate + Glycine + H2O <=> Tetrahydrofolate + L-Serine (R00945, EC 2.1.2.1). Catalysed by glycine hydroxymethyltransferase: 107860120, 107838932, 107871288, 107867328, 107850203, 107839921.
* Mandelonitrile => Hydrogen cyanide. Mandelonitrile <=> Hydrogen cyanide + Benzaldehyde (R01767, EC 4.1.2.10). Catalysed by (R)-mandelonitrile lyase: 107865788.
* Prunasin => Mandelonitrile. Prunasin + H2O <=> Mandelonitrile + D-Glucose (R02558, EC 3.2.1.21). Catalysed by beta-glucosidase: 107854421, 107851487, 107854417, 107855200, 107855205, 107876837, 107878730; beta-glucosidase: 107853421, 107853937, 107875944, 107870058, 107847877, 107846854, 107875489, 107875707, 107839396, 107875711, 124890293; beta-glucosidase: 107876908, 107869182, 107879260, 107878684, 107878685, 107878687, 107859563, 107862203.
* Amygdalin => Prunasin. Prunasin + D-Glucose <=> Amygdalin + H2O (R02985, EC 3.2.1.21). Catalysed by beta-glucosidase: 107854421, 107851487, 107854417, 107855200, 107855205, 107876837, 107878730; beta-glucosidase: 107853421, 107853937, 107875944, 107870058, 107847877, 107846854, 107875489, 107875707, 107839396, 107875711, 124890293; beta-glucosidase: 107876908, 107869182, 107879260, 107878684, 107878685, 107878687, 107859563, 107862203.
* Lotaustralin => (2R)-2-Hydroxy-2-methylbutanenitrile. Lotaustralin + H2O <=> (2R)-2-Hydroxy-2-methylbutanenitrile + beta-D-Glucose (R10039, EC 3.2.1.21). Catalysed by beta-glucosidase: 107854421, 107851487, 107854417, 107855200, 107855205, 107876837, 107878730; beta-glucosidase: 107853421, 107853937, 107875944, 107870058, 107847877, 107846854, 107875489, 107875707, 107839396, 107875711, 124890293; beta-glucosidase: 107876908, 107869182, 107879260, 107878684, 107878685, 107878687, 107859563, 107862203.
* Linamarin => Acetone cyanohydrin. Linamarin + H2O <=> Acetone cyanohydrin + beta-D-Glucose (R10040, EC 3.2.1.21). Catalysed by beta-glucosidase: 107854421, 107851487, 107854417, 107855200, 107855205, 107876837, 107878730; beta-glucosidase: 107853421, 107853937, 107875944, 107870058, 107847877, 107846854, 107875489, 107875707, 107839396, 107875711, 124890293; beta-glucosidase: 107876908, 107869182, 107879260, 107878684, 107878685, 107878687, 107859563, 107862203.
